Organism: Quercus suber
Source: CorkoakCyc enzyme list, placed on PMN pathways by enzyme name (computationally predicted pathway/genome database)

Steps:
1. thiosulfate + hydrogen cyanide => 2 H+ + sulfite + thiocyanate (EC 2.8.1.1; location: periplasm (sensu Gram-negative Bacteria), cytosol)
   enzyme: thiosulfate sulfurtransferase, encoded by LOC111991146, LOC112020283, LOC112020333, LOC111993203, LOC112009986, LOC111996875, LOC111984710, LOC112036803, LOC112038251

Genes (9): LOC111991146, LOC112020283, LOC112020333, LOC111993203, LOC112009986, LOC111996875, LOC111984710, LOC112036803, LOC112038251

The pathway described above is: thiosulfate disproportionation IV (rhodanese)

Identifier: PWY-5350
Pathway class: Thiosulfate Disproportionation
Evidence in the reference record: experimental

Summary (from the reference record of this pathway):
Cyanide may be produced in plants during a number of biochemical processes including cyanogenic glucoside degradation and ethylene biosynthesis I (plants) (rev in ). Cyanide is quite toxic and plants need mechanisms to protect themselves from this compound. β-cyanoalanine synthases appear to play a primary role in cyanide detoxification in plants (shown in the cyanide degradation pathway), however, other mechansims, such as the thiosulfanate disproportionation depicted in this pathway, may also be part of the cyanide detoxification process. Although the majority of cyanide may be actively metabolised by plants, cyanide may also contribute to the regulation of several plant processes such as ethylene biosynthesis, nitrate assimiliation, and seed germination. Arabidopsis plants have been shown to have thiosulfate sulfurtransferase activity that increases during the 5th and 6th week of the plant growth period [PMID 17408957]. Several sulfurtransferase enzymes have been shown to accept thiosulfate as a substrate in vitro, including ST1 (3-mercaptopyruvate sulfurtransferase), ST2 (3-mercaptopyruvate sulfurtransferase), and ST16 (sulfurtransferase), however, based on their low activity with this substrate, these are not good candidates for participating in this pathway in vivo [PMID 12482606, 10951223]. However, STR18 shows a high degree of activity in vitro [PMID 12482606] and its expression levels are only detectable in 5 and 6 week-old plants, closely matching the rise in thiosulfate sulfurtransferase activity observed in mature plants [PMID 17408957].
